Urea cycle in Tepidibacillus fermentans

Class: Nitrogen metabolism. Proteins placed by automatic annotation (unreviewed entries).

Sub-pathway: L-ornithine and urea from L-arginine
Step 1 of 1: arginase (EC 3.5.3.1). Genes: EDD72_12628 (A0A4R3K745)
  L-arginine + H2O = urea + L-ornithine [RHEA:20569]
